Organism: Homo sapiens
Evidence: text mining, prediction, high-throughput screens or automatic expansion of pathway diagrams; not curated as such by hand

Text-mined or predicted regulation:
Transcription factors without a cited paper, each regulates transcription of [this gene product]: CEBPA, ETS1, FOS, MITF [PAZAR, DoRothEA confidence D]

Target: ZMAT2
Identifier: Q96NC0
Protein name: Zinc finger matrin-type protein 2